# One carbon pool by folate - Candidatus Methanoliparum sp. LAM-1
KEGG pathway melu00670
Organism: Candidatus Methanoliparum sp. LAM-1 (Prokaryotes > Archaea > Methanobacteriota > Methanoliparum)
Projected from a reference pathway through KEGG orthologs, so not all of it need apply to this organism.
Class: Metabolism > Metabolism of cofactors and vitamins

Reactions:
* Tetrahydrofolate <=> 5,10-Methylenetetrahydrofolate. 5,10-Methylenetetrahydrofolate + Glycine + H2O <=> Tetrahydrofolate + L-Serine (R00945, EC 2.1.2.1). Catalysed by glycine hydroxymethyltransferase: MTLP_02850.
* 5,10-Methylenetetrahydrofolate <=> Dihydrofolate. dUMP + 5,10-Methylenetetrahydrofolate <=> Dihydrofolate + dTMP (R02101, EC 2.1.1.45). Catalysed by thymidylate synthase: MTLP_03490.
* 5,10-Methenyltetrahydrofolate => Tetrahydrofolate. 5'-Phosphoribosylglycinamide + 5,10-Methenyltetrahydrofolate + H2O <=> 5'-Phosphoribosyl-N-formylglycinamide + Tetrahydrofolate (R04326, EC 2.1.2.2). Catalysed by phosphoribosylglycinamide formyltransferase 1: MTLP_12700.
* 10-Formyltetrahydrofolate <=> Tetrahydrofolate. 10-Formyltetrahydrofolate + 5'-Phosphoribosylglycinamide <=> Tetrahydrofolate + 5'-Phosphoribosyl-N-formylglycinamide (R04325, EC 2.1.2.2). Catalysed by phosphoribosylglycinamide formyltransferase 1: MTLP_12700.
* 10-Formyltetrahydrofolate <=> Tetrahydrofolate. 10-Formyltetrahydrofolate + 1-(5'-Phosphoribosyl)-5-amino-4-imidazolecarboxamide <=> Tetrahydrofolate + 1-(5'-Phosphoribosyl)-5-formamido-4-imidazolecarboxamide (R04560, EC 2.1.2.3). Catalysed by phosphoribosylaminoimidazolecarboxamide formyltransferase / IMP cyclohydrolase: purH (MTLP_01840).
